Carbapenem biosynthesis - Enterococcus dispar
KEGG pathway eds00332
Organism: Enterococcus dispar (Prokaryotes > Bacteria > Bacilli > Enterococcus)
Derived from the reference map by orthology, which does not show that the pathway is active here.
Class: Metabolism > Biosynthesis of other secondary metabolites

Carbapenems are broad-spectrum beta-lactam antibiotics, which are often considered as the antibiotics of last resort. A naturally occurring carbapenem, thienamycin, was first discovered in Streptomyces cattleya. This diagram shows how a simple carbapenem, carbapenem-3-carboxylate, is synthesized from malonyl-CoA and pyrroline-5-carboxylate. For structurally complex carbapenems, such as thienamycin, olivanic acid, epi-thienamycin and carbapenems of the OA-6129 group, uncertainty remains about the mechanism and timing for the inversion of the C-5 carbapenam bridgehead, the desaturation of the C-2/C-3 bond and the attachment of the C-2 and C-6 side chains.

## Reactions
L-Glutamate => L-Glutamyl 5-phosphate. ATP + L-Glutamate <=> ADP + L-Glutamyl 5-phosphate (R00239, EC 2.7.2.11). Catalysed by glutamate 5-kinase: proB (PML78_07095).
L-Glutamyl 5-phosphate => L-Glutamate 5-semialdehyde. L-Glutamate 5-semialdehyde + Orthophosphate + NADP+ <=> L-Glutamyl 5-phosphate + NADPH + H+ (R03313, EC 1.2.1.41). Catalysed by glutamate-5-semialdehyde dehydrogenase: PML78_07100.
